Pathway: Homologous recombination - Roseovarius rhodophyticola
KEGG pathway rrl03440
Organism: Roseovarius rhodophyticola (Prokaryotes > Bacteria > Alphaproteobacteria > Roseovarius)
Derived from the reference map by orthology, which does not show that the pathway is active here.
Only part of this genome's gene assignments is listed here.
Class: Genetic Information Processing > Replication and repair

Homologous recombination (HR) is essential for the accurate repair of DNA double-strand breaks (DSBs), potentially lethal lesions. HR takes place in the late S-G2 phase of the cell cycle and involves the generation of a single-stranded region of DNA, followed by strand invasion, formation of a Holliday junction, DNA synthesis using the intact strand as a template, branch migration and resolution. It is investigated that RecA/Rad51 family proteins play a central role. The breast cancer susceptibility protein Brca2 and the RecQ helicase BLM (Bloom syndrome mutated) are tumor suppressors that maintain genome integrity, at least in part, through HR.

Genes
- pnp (RZS32_006430): polyribonucleotide nucleotidyltransferase [K00962; EC 2.7.7.8]
- ruvC (RZS32_012175): crossover junction endodeoxyribonuclease RuvC [K01159; EC 3.1.21.10]
- dnaE (RZS32_003905): DNA polymerase III subunit alpha [K02337; EC 2.7.7.7]
- dnaN (RZS32_007325): DNA polymerase III subunit beta [K02338; EC 2.7.7.7]
- ssb (RZS32_016540): single-strand DNA-binding protein [K03111]
- RZS32_018410: SMC family ATPase [K03546]
- ruvB (RZS32_012185): holliday junction DNA helicase RuvB [K03551; EC 5.6.2.4]
- recA (RZS32_016585): recombination protein RecA [K03553]
- recO (RZS32_010715): DNA repair protein RecO (recombination protein O) [K03584]
- recQ (RZS32_008575): ATP-dependent DNA helicase RecQ [K03654; EC 5.6.2.4]
- recG (RZS32_016425): ATP-dependent DNA helicase RecG [K03655; EC 5.6.2.4]
- recJ (RZS32_012910): single-stranded-DNA-specific exonuclease [K07462; EC 3.1.-.-]
- addA (RZS32_007625): ATP-dependent helicase/nuclease subunit A [K16898; EC 5.6.2.4, 3.1.-.-]
